RNA processing > RNA modification > N6-threonylcarbamoylation
Magnolia biondii, MapMan bin assignment (PLAZA 5.0)

Identifier: 16.5.2
Parent bin: RNA processing > RNA modification
Child terms with annotated genes: RNA processing > RNA modification > N6-threonylcarbamoylation > threonylcarbamoyl-AMP synthase (SUA5) (2); RNA processing > RNA modification > N6-threonylcarbamoylation > KEOPS/EKC threonylcarbamoyl-AMP synthase complex (5); RNA processing > RNA modification > N6-threonylcarbamoylation > mitochondrial tRNA threonylcarbamoyl transferase (1); RNA processing > RNA modification > N6-threonylcarbamoylation > tRNA adenine-N6-methyltransferase (1)

RNA processing > RNA modification > N6-threonylcarbamoylation > threonylcarbamoyl-AMP synthase (SUA5) (2):
MBI07_g19316_MAGBIO MBI11_g23476_MAGBIO

RNA processing > RNA modification > N6-threonylcarbamoylation > KEOPS/EKC threonylcarbamoyl-AMP synthase complex (5):
- MBI02_g02992_MAGBIO
- MBI15_g39353_MAGBIO
- MBI02_g08255_MAGBIO
- MBI01_g10303_MAGBIO
- MBI07_g24774_MAGBIO

RNA processing > RNA modification > N6-threonylcarbamoylation > mitochondrial tRNA threonylcarbamoyl transferase (1):
MBI04_g44162_MAGBIO

RNA processing > RNA modification > N6-threonylcarbamoylation > tRNA adenine-N6-methyltransferase (1):
MBI14_g24284_MAGBIO
